A KEGG organism pathway
Organism: Marinobacter adhaerens (Prokaryotes > Bacteria > other Gammaproteobacteria > Marinobacter)
Projected from a reference pathway through KEGG orthologs, so not all of it need apply to this organism.

Reaction sequence 1
(1) alpha-D-Glucose => alpha-D-Glucose 6-phosphate. ATP + alpha-D-Glucose <=> ADP + alpha-D-Glucose 6-phosphate (R01786, EC 2.7.1.2). Catalysed by glucokinase: glk (HP15_2173).
(2) alpha-D-Glucose 6-phosphate <=> D-Fructose 6-phosphate (R13199, EC 5.3.1.9). Catalysed by glucose-6-phosphate isomerase: pgi (HP15_322).
(3) D-Fructose 6-phosphate => D-Fructose 1,6-bisphosphate. ATP + D-Fructose 6-phosphate <=> ADP + D-Fructose 1,6-bisphosphate (R00756, EC 2.7.1.11). Catalysed by ATP-dependent phosphofructokinase / diphosphate-dependent phosphofructokinase: HP15_615.
(4) D-Fructose 1,6-bisphosphate <=> Glycerone phosphate + D-Glyceraldehyde 3-phosphate (R01068, EC 4.1.2.13). Catalysed by fructose-bisphosphate aldolase, class I: aldOB (HP15_1400); fructose-bisphosphate aldolase, class II: HP15_2910.
(5) Glycerone phosphate <=> D-Glyceraldehyde 3-phosphate. D-Glyceraldehyde 3-phosphate <=> Glycerone phosphate (R01015, EC 5.3.1.1). Catalysed by triosephosphate isomerase (TIM): tpiA (HP15_3071), tpiA (HP15_2155).
(6) D-Glyceraldehyde 3-phosphate <=> 3-Phospho-D-glyceroyl phosphate. D-Glyceraldehyde 3-phosphate + Orthophosphate + NAD+ <=> 3-Phospho-D-glyceroyl phosphate + NADH + H+ (R01061, EC 1.2.1.12). Catalysed by glyceraldehyde 3-phosphate dehydrogenase (phosphorylating): HP15_2255, HP15_2175.
(7) 3-Phospho-D-glyceroyl phosphate <=> 3-Phospho-D-glycerate. ATP + 3-Phospho-D-glycerate <=> ADP + 3-Phospho-D-glyceroyl phosphate (R01512, EC 2.7.2.3). Catalysed by phosphoglycerate kinase: pgk (HP15_2911).
(8) 3-Phospho-D-glycerate <=> 2-Phospho-D-glycerate. 2-Phospho-D-glycerate <=> 3-Phospho-D-glycerate (R01518, EC 5.4.2.12). Catalysed by 2,3-bisphosphoglycerate-independent phosphoglycerate mutase: HP15_3005.
(9) 2-Phospho-D-glycerate <=> Phosphoenolpyruvate. 2-Phospho-D-glycerate <=> Phosphoenolpyruvate + H2O (R00658, EC 4.2.1.11). Catalysed by enolase 1/2/3: HP15_1274, HP15_2156.
(10) Phosphoenolpyruvate => Pyruvate. ATP + Pyruvate <=> ADP + Phosphoenolpyruvate (R00200, EC 2.7.1.40). Catalysed by pyruvate kinase: pykA (HP15_2176).

Reaction sequence 2
(1) Pyruvate + Thiamin diphosphate => 2-(alpha-Hydroxyethyl)thiamine diphosphate. Pyruvate + Thiamin diphosphate <=> 2-(alpha-Hydroxyethyl)thiamine diphosphate + CO2 (R00014, EC 1.2.4.1). Catalysed by pyruvate dehydrogenase E1 component: HP15_3046.
(2) 2-(alpha-Hydroxyethyl)thiamine diphosphate + Enzyme N6-(lipoyl)lysine <=> [Dihydrolipoyllysine-residue acetyltransferase] S-acetyldihydrolipoyllysine + Thiamin diphosphate (R03270, EC 1.2.4.1). Catalysed by pyruvate dehydrogenase E1 component: HP15_3046.
(3) [Dihydrolipoyllysine-residue acetyltransferase] S-acetyldihydrolipoyllysine <=> Acetyl-CoA + Enzyme N6-(dihydrolipoyl)lysine. Acetyl-CoA + Enzyme N6-(dihydrolipoyl)lysine <=> CoA + [Dihydrolipoyllysine-residue acetyltransferase] S-acetyldihydrolipoyllysine (R02569, EC 2.3.1.12). Catalysed by pyruvate dehydrogenase E2 component (dihydrolipoyllysine-residue acetyltransferase): HP15_3045.
- Alternative to steps 1-3: Pyruvate => Acetyl-CoA. Pyruvate + CoA + NAD+ <=> Acetyl-CoA + CO2 + NADH + H+ (R00209, EC 1.2.1.104). Catalysed by pyruvate dehydrogenase E1 component: HP15_3046; dihydrolipoyl dehydrogenase: lpdG (HP15_65), HP15_1657, lpdG (HP15_1523), HP15_3255; pyruvate dehydrogenase E2 component (dihydrolipoyllysine-residue acetyltransferase): HP15_3045. Alternatively: 2 Reduced ferredoxin + Acetyl-CoA + CO2 + 2 H+ <=> 2 Oxidized ferredoxin + Pyruvate + CoA (R01196, EC 1.2.7.1). Catalysed by pyruvate-ferredoxin/flavodoxin oxidoreductase: HP15_3392. Alternatively: Pyruvate + CoA + Oxidized flavodoxin <=> Acetyl-CoA + CO2 + Reduced flavodoxin (R10866, EC 1.2.8.1). Catalysed by pyruvate-ferredoxin/flavodoxin oxidoreductase: HP15_3392.
(4) Enzyme N6-(dihydrolipoyl)lysine <=> Enzyme N6-(lipoyl)lysine. Enzyme N6-(dihydrolipoyl)lysine + NAD+ <=> Enzyme N6-(lipoyl)lysine + NADH + H+ (R07618, EC 1.8.1.4). Catalysed by dihydrolipoyl dehydrogenase: lpdG, HP15_1657, HP15_3255.

Further reactions
- Oxaloacetate => Phosphoenolpyruvate. ATP + Oxaloacetate <=> ADP + Phosphoenolpyruvate + CO2 (R00341, EC 4.1.1.49). Catalysed by phosphoenolpyruvate carboxykinase (ATP): HP15_3498.
- beta-D-Glucose => beta-D-Glucose 6-phosphate. ATP + beta-D-Glucose <=> ADP + beta-D-Glucose 6-phosphate (R01600, EC 2.7.1.2). Catalysed by glucokinase: glk.
- alpha-D-Glucose 6-phosphate <=> beta-D-Glucose 6-phosphate (R02739, EC 5.1.3.15, 5.3.1.9). Catalysed by glucose-6-phosphate 1-epimerase: HP15_1887; glucose-6-phosphate isomerase: pgi.
- alpha-D-Glucose 6-phosphate <=> beta-D-Fructose 6-phosphate (R02740, EC 5.3.1.9). Catalysed by glucose-6-phosphate isomerase: pgi.
- D-Fructose 6-phosphate <=> D-Fructose 1,6-bisphosphate. Diphosphate + D-Fructose 6-phosphate <=> Orthophosphate + D-Fructose 1,6-bisphosphate (R00764, EC 2.7.1.90). Catalysed by ATP-dependent phosphofructokinase / diphosphate-dependent phosphofructokinase: HP15_615.
- D-Glyceraldehyde 3-phosphate => 3-Phospho-D-glycerate. D-Glyceraldehyde 3-phosphate + NADP+ + H2O <=> 3-Phospho-D-glycerate + NADPH + H+ (R01058, EC 1.2.1.9). Catalysed by glyceraldehyde-3-phosphate dehydrogenase (NADP+): HP15_2154.
- Pyruvate <=> Phosphoenolpyruvate. ATP + Pyruvate + H2O <=> AMP + Phosphoenolpyruvate + Orthophosphate (R00199, EC 2.7.9.2). Catalysed by pyruvate, water dikinase: ppsA (HP15_2229).
- Acetate => Acetyl-CoA. ATP + Acetate + CoA <=> AMP + Diphosphate + Acetyl-CoA (R00235, EC 6.2.1.1). Catalysed by acetyl-CoA synthetase: HP15_923, HP15_811.
- Acetaldehyde <=> Acetate. Acetaldehyde + NAD+ + H2O <=> Acetate + NADH + H+ (R00710, EC 1.2.1.3). Catalysed by aldehyde dehydrogenase (NAD+): HP15_3945.
- Acetaldehyde <=> Acetate. Acetaldehyde + NADP+ + H2O <=> Acetate + NADPH + H+ (R00711, EC 1.2.1.-). Catalysed by aldehyde dehydrogenase: HP15_3144.
- (S)-Lactate <=> Pyruvate. (S)-Lactate + NAD+ <=> Pyruvate + NADH + H+ (R00703, EC 1.1.1.27). Catalysed by L-lactate dehydrogenase: HP15_2710.
- Ethanol <=> Acetaldehyde. Ethanol + NADP+ <=> Acetaldehyde + NADPH + H+ (R00746, EC 1.1.1.2). Catalysed by alcohol dehydrogenase (NADP+): HP15_1034.
- Ethanol <=> Acetaldehyde. Ethanol + NAD+ <=> Acetaldehyde + NADH + H+ (R00754, EC 1.1.1.1). Catalysed by alcohol dehydrogenase: HP15_1388; S-(hydroxymethyl)glutathione dehydrogenase / alcohol dehydrogenase: HP15_4017.
- D-Glucose 1-phosphate <=> alpha-D-Glucose 6-phosphate (R00959, EC 5.4.2.2). Catalysed by phosphomannomutase / phosphoglucomutase: algC (HP15_3318).
- Ethanol <=> Acetaldehyde. Ethanol + 2 Ferricytochrome c <=> 2 Ferrocytochrome c + Acetaldehyde + 2 H+ (R05198, EC 1.1.2.8). Catalysed by alcohol dehydrogenase (cytochrome c): HP15_3160, HP15_3164.

This pathway is Glycolysis / Gluconeogenesis - Marinobacter adhaerens.
KEGG pathway mad00010
Class: Metabolism > Carbohydrate metabolism

Glycolysis is the process of converting glucose into pyruvate and generating small amounts of ATP (energy) and NADH (reducing power). It is a central pathway that produces important precursor metabolites: six-carbon compounds of glucose-6P and fructose-6P and three-carbon compounds of glycerone-P, glyceraldehyde-3P, glycerate-3P, phosphoenolpyruvate, and pyruvate. Acetyl-CoA, another important precursor metabolite, is produced by oxidative decarboxylation of pyruvate. When the enzyme genes of this pathway are examined in completely sequenced genomes, the reaction steps of three-carbon compounds from glycerone-P to pyruvate form a conserved core module, which is found in almost all organisms and which sometimes contains operon structures in bacterial genomes. Gluconeogenesis is a synthesis pathway of glucose from noncarbohydrate precursors. It is essentially a reversal of glycolysis with minor variations of alternative paths.

Modules complete in this genome
- Glycolysis, core module involving three-carbon compounds (M00002)
- Glycolysis (Embden-Meyerhof pathway), glucose => pyruvate (M00001)
- Pyruvate oxidation, pyruvate => acetyl-CoA (M00307)
